Isoleucine, leucine, valine biosynthesis in Candidatus Korarchaeum cryptofilum OPF8

Genome GCF_000019605.1 (Other_Archaea); 8 of 11 orthologous groups present.

- IlvA, Threonine deaminase (COG1171; EC 4.3.1.19): KCR_RS02675 (WP_012309171.1, 401 aa)
  L-threonine = 2-oxobutanoate + NH4(+)
- IlvB, Acetolactate synthase large subunit (COG0028; EC 2.2.1.6): KCR_RS03290 (WP_148203998.1, 566 aa)
  2 pyruvate + H(+) = (2S)-2-acetolactate + CO2
- IlvC, Ketol-acid reductoisomerase (COG0059; EC 1.1.1.86): KCR_RS03280 (WP_012309289.1, 325 aa)
  (1) (2R)-2,3-dihydroxy-3-methylbutanoate + NADP(+) = (2S)-2-acetolactate + NADPH + H(+). (2) (2R,3R)-2,3-dihydroxy-3-methylpentanoate + NADP(+) = (S)-2-ethyl-2-hydroxy-3-oxobutanoate + NADPH + H(+)
- IlvD, Dihydroxyacid dehydratase (COG0129; EC 4.2.1.9): KCR_RS04710 (WP_012309554.1, 554 aa)
  (2R)-2,3-dihydroxy-3-methylbutanoate = 3-methyl-2-oxobutanoate + H2O
- LeuA, Isopropylmalate synthase (COG0119; EC 2.3.3.13): KCR_RS01005 (WP_052567927.1, 521 aa), KCR_RS03015 (WP_012309238.1, 495 aa), KCR_RS05025 (WP_012309616.1, 426 aa)
  3-methyl-2-oxobutanoate + acetyl-CoA + H2O = (2S)-2-isopropylmalate + CoA + H(+)
- LeuC, 3-isopropylmalate dehydratase large subunit (COG0065; EC 4.2.1.33): KCR_RS01000 (WP_052567925.1, 414 aa), KCR_RS05020 (WP_148204023.1, 415 aa)
  (2R,3S)-3-isopropylmalate = (2S)-2-isopropylmalate
- LeuD, 3-isopropylmalate dehydratase small subunit (COG0066; EC 4.2.1.33): KCR_RS00995 (WP_052568567.1, 164 aa), KCR_RS05015 (WP_012309614.1, 164 aa)
  (2R,3S)-3-isopropylmalate = (2S)-2-isopropylmalate
- AspB, Alanine aminotransferase (COG0436; EC 2.6.1.2): KCR_RS01650 (WP_012308973.1, 359 aa), KCR_RS01755 (WP_289230773.1, 355 aa), KCR_RS03925 (WP_012309403.1, 375 aa), KCR_RS04925 (WP_052568277.1, 447 aa), KCR_RS06230 (WP_012309849.1, 389 aa)
  L-alanine + 2-oxoglutarate = pyruvate + L-glutamate
Not found in this genome: IlvH (COG0440), IlvE (COG0115), TyrB (COG1448)
